A KEGG organism pathway
Organism: Periweissella cryptocerci (Prokaryotes > Bacteria > Bacilli > Periweissella)
The steps and any description are KEGG's general ones. This genome's genes are matched to them by orthology.
Only part of this genome's gene assignments is listed here.

## Genes
dnaK (EQG49_10625): molecular chaperone DnaK [K04043]
groL (EQG49_08795): chaperonin GroEL [K04077; EC 5.6.1.7]

The pathway described above: Integrated stress response (ISR) signaling pathway - Periweissella cryptocerci
KEGG pathway wei04156
Class: Cellular Processes > Cell growth and death
